Organism: Actinomadura physcomitrii. Proteins placed by automatic annotation (unreviewed entries).

Sub-pathway: (4-hydroxyphenyl)pyruvate from prephenate (NAD(+) route)
Step 1 of 1: prephenate dehydrogenase (EC 1.3.1.12). Genes: F8568_032730 (A0A6I4MM60)
  prephenate + NAD(+) = 3-(4-hydroxyphenyl)pyruvate + CO2 + NADH [RHEA:13869]

Pathway: L-tyrosine biosynthesis (amino-acid biosynthesis) in Actinomadura physcomitrii.
